Alanine and aspartate metabolism in Aeromonas bestiarum
Subsystem of Aeromonas_bestiarum_S11_bc11_testmultiplegenomes (TheMEMOLab/SalmonMicrobialGenomeAtlas_SMGA), a genome-scale metabolic model of Aeromonas bestiarum. It holds 11 reactions and 19 genes.

1. Alanine dehydrogenase (EC 1.4.1.1) (ALAD_R)
   L-alanine + H2O + NAD+ <-> H+ + NADH + Ammonium + Pyruvate  (cytosol)
   Genes: Aeromonas_bestiarum_S11_bc11__testmultiplegenomes.RAST.CDS.2877 or Aeromonas_bestiarum_S11_bc11__testmultiplegenomes.RAST.CDS.203

2. ala-L[c]:3-oxopropanoate aminotransferase (L_ALAOPAT)
   2-methyl-3-oxopropanoate + L-alanine <-> (S)-3-aminoisobutyric acid + Pyruvate  (cytosol)
   Genes: Aeromonas_bestiarum_S11_bc11__testmultiplegenomes.RAST.CDS.206 or Aeromonas_bestiarum_S11_bc11__testmultiplegenomes.RAST.CDS.554

3. Alanine Racemase (ALAR), EC 5.1.1.1
   L-alanine <-> D-alanine  (cytosol)
   Genes: Aeromonas_bestiarum_S11_bc11__testmultiplegenomes.RAST.CDS.3858

4. D-alanine--D-alanine ligase (EC 6.3.2.4) (ALAALA)
   2 D-alanine + ATP -> ADP + D-Alanyl-D-alanine + H+ + phosphate  (cytosol)
   Genes: Aeromonas_bestiarum_S11_bc11__testmultiplegenomes.RAST.CDS.2579

5. Argininosuccinate Lyase (ARGSL), EC 4.3.2.1
   N(omega)-(L-Arginino)succinate <-> L-arginine + Fumarate  (cytosol)
   Genes: Aeromonas_bestiarum_S11_bc11__testmultiplegenomes.RAST.CDS.952

6. Argininosuccinate Synthase (ARGSS), EC 6.3.4.5
   L-aspartate + ATP + L-citrulline -> AMP + N(omega)-(L-Arginino)succinate + H+ + Diphosphate  (cytosol)
   Genes: Aeromonas_bestiarum_S11_bc11__testmultiplegenomes.RAST.CDS.951

7. Asparagine Synthase (Glutamine-Hydrolysing) (ASNS1), EC 6.3.5.4
   L-aspartate + ATP + L-glutamine + H2O -> AMP + L-asparagine + L-glutamate + H+ + Diphosphate  (cytosol)
   Genes: Aeromonas_bestiarum_S11_bc11__testmultiplegenomes.RAST.CDS.3000

8. L-Asparagine Amidohydrolase / Cyanoamino Acid Metabolism / Nitrogen Metabolism Ec:3.5.1.1 Ec:3.5.1.38 (r0127)
   L-asparagine + H2O -> L-aspartate + Ammonium  (cytosol)
   Genes: Aeromonas_bestiarum_S11_bc11__testmultiplegenomes.RAST.CDS.3913 or Aeromonas_bestiarum_S11_bc11__testmultiplegenomes.RAST.CDS.4353

9. asparagine synthetase (ASNS2), EC 6.3.1.1, 6.3.5.4
   L-aspartate + ATP + Ammonium -> AMP + L-asparagine + H+ + Diphosphate  (cytosol)
   Genes: Aeromonas_bestiarum_S11_bc11__testmultiplegenomes.RAST.CDS.627

10. L-aspartase (ASPT), EC 4.3.1.1
   L-aspartate -> Fumarate + Ammonium  (cytosol)
   Genes: Aeromonas_bestiarum_S11_bc11__testmultiplegenomes.RAST.CDS.1223 or Aeromonas_bestiarum_S11_bc11__testmultiplegenomes.RAST.CDS.1224

11. Aspartate Transaminase (ASPTA), EC 2.6.1.1
   2-Oxoglutarate + L-aspartate <-> L-glutamate + Oxaloacetate  (cytosol)
   Genes: Aeromonas_bestiarum_S11_bc11__testmultiplegenomes.RAST.CDS.4022 or Aeromonas_bestiarum_S11_bc11__testmultiplegenomes.RAST.CDS.982 or (Aeromonas_bestiarum_S11_bc11__testmultiplegenomes.RAST.CDS.4124 or Aeromonas_bestiarum_S11_bc11__testmultiplegenomes.RAST.CDS.4295 or Aeromonas_bestiarum_S11_bc11__testmultiplegenomes.RAST.CDS.1946)